Carbohydrate-active enzymes of one genome, by CAZy family (locus or protein name [GenBank protein]).
Glycoside Hydrolases (GH) in 42 proteins; GlycosylTransferases (GT) in 32 proteins; Carbohydrate Esterases (CE) in 4 proteins; Auxiliary Activitys (AA) in 1 proteins; Carbohydrate-Binding Modules (CBM) in 22 proteins

GH1 (1): I6H43_01480 [QQB20252.1]
GH2 (2): I6H43_10130 (EbgA) [QQB21843.1]; I6H43_11295 [QQB18195.1]
GH4 (1): I6H43_08540 [QQB21549.1]
GH9 (1): I6H43_16570 [QQB19128.1]
GH13 (5): I6H43_16220 [QQB19071.1]; I6H43_00575 [QQB20095.1]; I6H43_13240 [QQB18532.1]; I6H43_05010 [QQB20892.1]; I6H43_13125 (TreC) [QQB18517.1]
GH18+CBM5+CBM5 (1): I6H43_15500 [QQB18942.1]
GH18+CBM5+CBM73 (1): I6H43_10400 [QQB21890.1]
GH19+CBM5 (1): I6H43_00710 [QQB20122.1]
GH20 (2): I6H43_16560 [QQB19126.1]; I6H43_03390 [QQB20595.1]
GH23 (7): I6H43_03255 [QQB20571.1]; I6H43_18175 [QQB19423.1]; I6H43_12660 [QQB22019.1]; I6H43_13760 (MltC) [QQB18631.1]; I6H43_19610 (MltF) [QQB19681.1]; I6H43_08870 [QQB21984.1]; I6H43_06250 [QQB21133.1]
GH23+CBM50+CBM50+CBM50 (1): I6H43_18280 [QQB19442.1]
GH36 (1): I6H43_20730 [QQB19885.1]
GH38 (1): I6H43_20195 (MngB) [QQB19787.1]
GH63 (1): I6H43_16420 (YgjK) [QQB19102.1]
GH73 (1): I6H43_03040 (FlgJ) [QQB20530.1]
GH77 (1): I6H43_14165 (MalQ) [QQB18700.1]
GH84 (1): I6H43_03605 [QQB20637.1]
GH102 (1): I6H43_00610 (MltA) [QQB20102.1]
GH103 (2): I6H43_03340 (MltB) [QQB20586.1]; I6H43_15725 (MltB) [QQB18978.1]
GHnc (3): I6H43_07480 [QQB21358.1]; I6H43_14780 [QQB18810.1]; I6H43_00070 (MltG) [QQB20000.1]
GT1 (1): I6H43_07020 [QQB21274.1]
GT2 (6): I6H43_02500 [QQB20432.1]; I6H43_04995 [QQB20889.1]; I6H43_02495 (GlF) [QQB20431.1]; I6H43_09110 [QQB21653.1]; I6H43_15140 [QQB18874.1]; I6H43_09515 (ArnC) [QQB21724.1]
GT4 (3): I6H43_02480 [QQB20429.1]; I6H43_02490 (fragment) [QQB20430.1]; I6H43_11075 [QQB18157.1]
GT4+CE4 (1): I6H43_11060 [QQB18154.1]
GT5 (1): I6H43_08090 (GlgA) [QQB21473.1]
GT9 (3): I6H43_10870 [QQB18123.1]; I6H43_09105 (WaaF) [QQB21652.1]; I6H43_09115 [QQB21654.1]
GT19 (1): I6H43_05290 (LpxB) [QQB20947.1]
GT25 (1): I6H43_11070 [QQB18156.1]
GT28 (1): I6H43_12715 (MurG) [QQB18448.1]
GT30 (1): I6H43_09100 (WaaA) [QQB21651.1]
GT35 (1): I6H43_01445 [QQB20246.1]
GT51 (4): I6H43_02640 (PbpC) [QQB21932.1]; I6H43_16105 [QQB19048.1]; I6H43_00765 (MtgA) [QQB20131.1]; I6H43_14310 (MrcB) [QQB18728.1]
GT83 (1): I6H43_09530 (ArnT) [QQB21727.1]
GT104 (1): I6H43_15935 (EarP) [QQB19015.1]
GT119 (2): I6H43_12710 (FtsW) [QQB18447.1]; I6H43_15730 (RodA) [QQB18979.1]
GT121 (1): I6H43_11065 [QQB18155.1]
GTnc (3): I6H43_02475 [QQB20428.1]; I6H43_02540 (PseG) [QQB20440.1]; I6H43_05005 [QQB20891.1]
CE9 (2): I6H43_14965 (NagA) [QQB18844.1]; I6H43_03405 (NagA) [QQB20598.1]
CE11 (1): I6H43_12740 (LpxC) [QQB18453.1]
AA10+CBM73 (1): I6H43_07935 (GbpA) [QQB21444.1]
CBM5+CBM5 (1): I6H43_15505 [QQB22048.1]
CBM5+GH19+CBM73 (1): I6H43_15510 [QQB18943.1]
CBM13 (1): I6H43_10830 [QQB21991.1]
CBM34+GH13 (1): I6H43_11335 (MalZ) [QQB18203.1]
CBM41+CBM48+GH13 (1): I6H43_07860 (PulA) [QQB21429.1]
CBM48+GH13 (3): I6H43_14160 (GlgB) [QQB18699.1]; I6H43_01125 (GlgX) [QQB20186.1]; I6H43_14155 (GlgX) [QQB18698.1]
CBM50 (2): I6H43_06755 [QQB21221.1]; I6H43_09755 [QQB21769.1]
CBM50+CBM50 (1): I6H43_14650 [QQB18789.1]
CBM73+GH18+CBM5 (1): I6H43_15545 [QQB18945.1]
CBMnc (1): I6H43_10825 [QQB21990.1]

Name of this entry: Aeromonas jandaei FDAARGOS_986.